A KEGG organism pathway
Organism: Vibrio campbellii ATCC BAA-1116 (Prokaryotes > Bacteria > other Gammaproteobacteria > Vibrio)
The steps and any description are KEGG's general ones. This genome's genes are matched to them by orthology.

Reactions:
  D-Glucose 1-phosphate <=> D-Glucose 6-phosphate (R08639, EC 5.4.2.2). Catalysed by phosphoglucomutase: VIBHAR_01345.
  1D-myo-Inositol 3-phosphate => myo-Inositol. 1D-myo-Inositol 3-phosphate + H2O <=> myo-Inositol + Orthophosphate (R01187, EC 3.1.3.25). Catalysed by myo-inositol-1(or 4)-monophosphatase: VIBHAR_01052.

The pathway described above: Streptomycin biosynthesis - Vibrio campbellii ATCC BAA-1116
KEGG pathway vha00521
Class: Metabolism > Biosynthesis of other secondary metabolites
